Virion - Rotavirus - Propithecus coquereli (Coquerel's sifaka)
KEGG pathway pcoq03271
Organism: Propithecus coquereli (Coquerel's sifaka) (Eukaryotes > Animals > Mammals > Primates)
Derived from the reference map by orthology, which does not show that the pathway is active here.
Class: Genetic Information Processing > Information processing in viruses

[Genes]
  ITGB1 (105808525): integrin beta-1 [K05719]
  ITGA2 (105819095): integrin alpha-2 [K06481]
